L-homocysteine biosynthesis in Pseudooceanicola albus

Class: Amino-acid biosynthesis. Proteins placed by automatic annotation (unreviewed entries).

Sub-pathway: L-homocysteine from S-adenosyl-L-homocysteine
Step 1 of 1: adenosylhomocysteinase (EC 3.13.2.1). Genes: ahcY (GR170_19255, A0A6L7G8X4)
  S-adenosyl-L-homocysteine + H2O = L-homocysteine + adenosine [RHEA:21708]
